Organism: Paludisphaera borealis. Proteins placed by automatic annotation (unreviewed entries).

Sub-pathway: D-glyceraldehyde 3-phosphate and beta-D-fructose 6-phosphate from D-ribose 5-phosphate and D-xylulose 5-phosphate (non-oxidative stage)
Step 2 of 3: transaldolase (EC 2.2.1.2). Genes: tal_2 (BSF38_00951, A0A1U7CKT9)
  D-sedoheptulose 7-phosphate + D-glyceraldehyde 3-phosphate = D-erythrose 4-phosphate + beta-D-fructose 6-phosphate [RHEA:17053]

Sub-pathway: D-ribulose 5-phosphate from D-glucose 6-phosphate (oxidative stage)
Step 1 of 3: glucose-6-phosphate dehydrogenase (NADP(+)) (EC 1.1.1.49); glucose-6-phosphate dehydrogenase [NAD(P)(+)] (EC 1.1.1.363). Genes: zwf1 (BSF38_00404, A0A1U7CJ80), zwf2 (BSF38_02652, A0A1U7CQG3)
  D-glucose 6-phosphate + NADP(+) = 6-phospho-D-glucono-1,5-lactone + NADPH + H(+) [RHEA:15841]
Step 3 of 3: phosphogluconate dehydrogenase (NADP(+)-dependent, decarboxylating) (EC 1.1.1.44). Genes: gndA (BSF38_01796, A0A1U7CN38)
  6-phospho-D-gluconate + NADP(+) = D-ribulose 5-phosphate + CO2 + NADPH [RHEA:10116]

Pathway: pentose phosphate pathway (carbohydrate degradation) in Paludisphaera borealis.
